Pathway: Styrene degradation - Marivirga tractuosa
KEGG pathway mtt00643
Organism: Marivirga tractuosa (Prokaryotes > Bacteria > Bacteroidota > Marivirga)
The steps and any description are KEGG's general ones. This genome's genes are matched to them by orthology.
Class: Metabolism > Xenobiotics biodegradation and metabolism

[Reactions]
- Homogentisate => 4-Maleylacetoacetate. Homogentisate + Oxygen <=> 4-Maleylacetoacetate (R02519, EC 1.13.11.5). Catalysed by homogentisate 1,2-dioxygenase: Ftrac_0005.
- 4-Fumarylacetoacetate => Fumarate + Acetoacetate. Acetoacetate + Fumarate <=> 4-Fumarylacetoacetate + H2O (R01364, EC 3.7.1.2). Catalysed by fumarylacetoacetase: Ftrac_0820.
- Acrylamide => Acrylic acid. Acrylic acid + Ammonia <=> Acrylamide + H2O (R05551, EC 3.5.1.4). Catalysed by amidase: Ftrac_0914.
- 3-Vinylcatechol => 2-Hydroxy-6-oxoocta-2,4,7-trienoate. 3-Vinylcatechol + Oxygen <=> 2-Hydroxy-6-oxoocta-2,4,7-trienoate (R05404, EC 1.13.11.2). Catalysed by catechol 2,3-dioxygenase: Ftrac_1810.
- 2-Phenylacetamide => Phenylacetic acid. 2-Phenylacetamide + H2O <=> Phenylacetic acid + Ammonia (R02540, EC 3.5.1.4). Catalysed by amidase: Ftrac_0914.
- Phenylacetonitrile => Phenylacetic acid. Phenylacetonitrile + 2 H2O <=> Phenylacetic acid + Ammonia (R07855, EC 3.5.5.1). Catalysed by nitrilase: Ftrac_1361.
